Sphingolipid metabolism - Micromonas commoda
KEGG pathway mis00600
Organism: Micromonas commoda (Eukaryotes > Plants > Green algae > Mamiellophyceae)
The steps and any description are KEGG's general ones. This genome's genes are matched to them by orthology.
Class: Metabolism > Lipid metabolism

[Sphingosine degradation (module M00100, complete in this genome)]
1. Sphingosine => Sphingosine 1-phosphate. Sphingosine + ATP <=> Sphingosine 1-phosphate + ADP (R01926, EC 2.7.1.91). Catalysed by sphingosine kinase: MICPUN_87107.
2. Sphingosine 1-phosphate => Ethanolamine phosphate. Sphingosine 1-phosphate <=> Ethanolamine phosphate + Hexadecenal (R06516, EC 4.1.2.27). Catalysed by sphinganine-1-phosphate aldolase: SGPL (MICPUN_54933).

[Sphingosine biosynthesis (module M00099, partly present)]
1. Palmitoyl-CoA => 3-Dehydrosphinganine. Palmitoyl-CoA + L-Serine <=> 3-Dehydrosphinganine + CoA + CO2 (R01281, EC 2.3.1.50). Catalysed by serine palmitoyltransferase: MICPUN_56988.
2. 3-Dehydrosphinganine => Sphinganine. Reaction R02978. No gene is listed for this step.
3. Sphinganine => Dihydroceramide. Reaction R06517. No gene is listed for this step.
4. Dihydroceramide => N-Acylsphingosine. Dihydroceramide + 2 Ferrocytochrome b5 + Oxygen + 2 H+ <=> N-Acylsphingosine + 2 Ferricytochrome b5 + 2 H2O (R06519, EC 1.14.19.17). Catalysed by sphingolipid 4-desaturase/C4-monooxygenase: MICPUN_95334.
5. N-Acylsphingosine => Sphingosine. N-Acylsphingosine + H2O <=> Fatty acid + Sphingosine (R01494, EC 3.5.1.23). Catalysed by acid ceramidase: MICPUN_83138; neutral ceramidase: CDASE (MICPUN_58114).

[Further reactions]
  Dihydroceramide => Sphinganine. Dihydroceramide + H2O <=> Fatty acid + Sphinganine (R06518, EC 3.5.1.23). Catalysed by acid ceramidase: MICPUN_83138; neutral ceramidase: CDASE.
  Sphinganine => Sphinganine 1-phosphate. ATP + Sphinganine <=> ADP + Sphinganine 1-phosphate (R02976, EC 2.7.1.91). Catalysed by sphingosine kinase: MICPUN_87107.
  Sphinganine 1-phosphate => Ethanolamine phosphate. Sphinganine 1-phosphate <=> Ethanolamine phosphate + Hexadecanal (R02464, EC 4.1.2.27). Catalysed by sphinganine-1-phosphate aldolase: SGPL.
  Phytoceramide => Phytosphingosine. Phytoceramide + H2O <=> Fatty acid + Phytosphingosine (R06528, EC 3.5.1.23). Catalysed by acid ceramidase: MICPUN_83138; neutral ceramidase: CDASE.
  Glucosylceramide => N-Acylsphingosine. Glucosylceramide + H2O <=> D-Glucose + N-Acylsphingosine (R01498, EC 3.2.1.45). Catalysed by non-lysosomal glucosylceramidase: MICPUN_55788.
  Lactosylceramide => Glucosylceramide. Lactosylceramide + H2O <=> Glucosylceramide + D-Galactose (R03355, EC 3.2.1.23). Catalysed by beta-galactosidase: MICPUN_51444.
  D-Glucosylsphingosine => Sphingosine. D-Glucosylsphingosine + H2O <=> D-Glucose + Sphingosine (R13178, EC 3.2.1.45). Catalysed by non-lysosomal glucosylceramidase: MICPUN_55788.

[Compounds on the reference map, across all species]
L-Serine; Palmitoyl-CoA; N-Acylsphingosine; Sphingosine; Ethanolamine phosphate; Sphingomyelin; Sphinganine; Sphinganine 1-phosphate; Glucosylceramide; Lactosylceramide; Psychosine; Galactosylceramide; 3-Dehydrosphinganine; Ceramide 1-phosphate; D-Glucosylsphingosine; Globoside; Lactosylceramide sulfate; Sphingosyl-phosphocholine; GM3; alpha-D-Galactosyl-(1->4)-beta-D-galactosyl-(1->4)-beta-D-glucosyl-(1<->1)-ceramide; N-Acetyl-D-galactosaminyl-(N-acetylneuraminyl)-D-galactosyl-D-glucosylceramide; D-Galactosyl-N-acetyl-D-galactosaminyl-(N-acetylneuraminyl)-D-galactosyl-D-glucosylceramide; Ceramide 2-aminoethylphosphonate; Ceramide phosphoethanolamine; Sphingosine 1-phosphate; Sulfatide; Digalactosylceramide; Digalactosylceramide sulfate; GM4; GA2; GA1; Dihydroceramide; Phytosphingosine; Phytoceramide; Gangliotriaosylceramide-II3 sulfate

[Modules complete in this genome]
  Sphingosine degradation (M00100)

[Related pathways]
  Glycine, serine and threonine metabolism; Glycosphingolipid biosynthesis - ganglio series
